Organism: Physcomitrium patens
Source: MapMan bin assignment (MapMan store resource 542)

Genes assigned to this bin (5):
pp3c15_7960v3.1, pp3c15_8020v3.1, pp3c1_24550v3.1, pp3c9_10370v3.1, pp3c9_10380v3.1

MapMan bin: Protein homeostasis > ubiquitin-proteasome system > N-degron pathways > Ac/N-degron pathway > Doa10 E3 ubiquitin ligase complex > E3 ubiquitin ligase component Doa10
Identifier: 19.2.1.1.1.1
Parent bin: Protein homeostasis > ubiquitin-proteasome system > N-degron pathways > Ac/N-degron pathway > Doa10 E3 ubiquitin ligase complex
